A KEGG organism pathway
Organism: Candidatus Westeberhardia cardiocondylae (Prokaryotes > Bacteria > Enterobacteria > Westeberhardia)
Projected from a reference pathway through KEGG orthologs, so not all of it need apply to this organism.
Only part of this genome's gene assignments is listed here.

[Reactions]
Enzyme N6-(dihydrolipoyl)lysine => Enzyme N6-(lipoyl)lysine. Enzyme N6-(dihydrolipoyl)lysine + NAD+ <=> Enzyme N6-(lipoyl)lysine + NADH + H+ (R07618, EC 1.8.1.4). Catalysed by dihydrolipoyl dehydrogenase: lpd (WEOB_141).

Name of this pathway: Lysine degradation - Candidatus Westeberhardia cardiocondylae
KEGG pathway wca00310
Class: Metabolism > Amino acid metabolism
